A KEGG organism pathway
Organism: Phoenix dactylifera (date palm) (Eukaryotes > Plants > Monocots > Palm family)
Projected from a reference pathway through KEGG orthologs, so not all of it need apply to this organism.

Interactions and regulation (reference wiring, genes placed by orthology):
  Key: -> activation, -| inhibition, => induced expression, =| repressed expression, --- binding, -+- dissociation, ..> indirect effect, -/- lost interaction, ... state change.
  the complex of PHYD/103701000 [PHYB]/103720657 [PHYB] + 103714720 [PIF3]/103720128 [PIF3]/103697220 [PIF3] => 103706413 [LHY]/103722574 [LHY]/103720372 [LHY]
  103706413 [LHY]/103722574 [LHY]/103720372 [LHY] =| TOC1; 103716697 [TCP21] group (103716697 [TCP21], 103722268 [TCP21], 103712458 [TCP21], 103705196 [TCP21])
  TOC1 -| 103716697 [TCP21] group
  TOC1 =| 103709749 [GI]
  103714720 [PIF3]/103720128 [PIF3]/103697220 [PIF3] --- PHYD/103701000 [PHYB]/103720657 [PHYB]
  ELF3/103719387 [ELF3]/103719991 [ELF3] -| PHYD/103701000 [PHYB]/103720657 [PHYB]
  PHYD/103701000 [PHYB]/103720657 [PHYB] ... PHYD/103701000 [PHYB]/103720657 [PHYB]
  103709107 [PRR7]/103706639 [PRR7] =| 103706413 [LHY]/103722574 [LHY]/103720372 [LHY]
  103703239 [PRR5]/103714284 [PRR5]/103697629 [PRR5] =| 103706413 [LHY]/103722574 [LHY]/103720372 [LHY]
  103695585 [PHYA] ... 103695585 [PHYA]
  103714720 [PIF3]/103720128 [PIF3]/103697220 [PIF3] --- 103695585 [PHYA]
  CRY2/103707915 [CRY1]/103716108 [CRY1] -| the complex of COP1/RUP2 + ELF3/103719387 [ELF3]/103719991 [ELF3]; the complex of COP1/RUP2 + 103713473 [SPA1_2] group (103713473 [SPA1_2], 103708348 [SPA1_2], 103709020 [SPA3_4], 120112296 [SPA3_4], 103721280 [SPA3_4])
  the complex of COP1/RUP2 + 103713473 [SPA1_2] group -| HYH/HY5/103703786 [HY5] (ubiquitination)
  the complex of COP1/RUP2 + ELF3/103719387 [ELF3]/103719991 [ELF3] -| 103709749 [GI] (ubiquitination)
  103709749 [GI] -> the complex of FKF1 + 103709749 [GI]; the complex of 103698624 [ZTL]/120111270 [ZTL] + 103709749 [GI]
  the complex of 103698624 [ZTL]/120111270 [ZTL] + 103709749 [GI] -| TOC1 (ubiquitination)

Genes:
  103701000: phytochrome B isoform X1 [K12121]
  103720657: phytochrome B-like [K12121]
  PHYD (120103729): phytochrome B-like isoform X1 [K12121]
  103695585: phytochrome A isoform X1 [K12120]
  103714720: transcription factor PHYTOCHROME INTERACTING FACTOR-LIKE 15-like isoform X1 [K12126]
  103720128: transcription factor PHYTOCHROME INTERACTING FACTOR-LIKE 15-like isoform X1 [K12126]
  103697220: transcription factor PHYTOCHROME INTERACTING FACTOR-LIKE 15-like isoform X1 [K12126]
  103719387: protein HEADING DATE 3B-like [K12125]
  ELF3 (103712957): ELF3-like protein 2 isoform X1 [K12125]
  103719991: protein HEADING DATE 3B-like [K12125]
  103709107: two-component response regulator-like PRR37 isoform X1 [K12129]
  103706639: two-component response regulator-like PRR37 isoform X1 [K12129]
  103703239: two-component response regulator-like APRR3 [K12130]
  103714284: two-component response regulator-like APRR3 isoform X2 [K12130]
  103697629: two-component response regulator-like PRR95 isoform X1 [K12130]
  103706413: protein LATE ELONGATED HYPOCOTYL-like isoform X1 [K12133]
  103722574: protein LATE ELONGATED HYPOCOTYL-like isoform X1 [K12133]
  103720372: protein LATE ELONGATED HYPOCOTYL isoform X1 [K12133]
  103709217: casein kinase II subunit alpha-like isoform X1 [K03097; EC 2.7.11.1]
  103705273: casein kinase II subunit alpha-2 [K03097; EC 2.7.11.1]
  103709130: casein kinase II subunit alpha-like [K03097; EC 2.7.11.1]
  103719791: casein kinase II subunit alpha-2-like [K03097; EC 2.7.11.1]
  103698788: casein kinase II subunit alpha-2-like isoform X1 [K03097; EC 2.7.11.1]
  103700812: LOW QUALITY PROTEIN: casein kinase II subunit alpha-2 [K03097; EC 2.7.11.1]
  103707360: casein kinase II subunit beta-1-like isoform X1 [K03115]
  103716339: casein kinase II subunit beta-1 isoform X1 [K03115]
  103716340: casein kinase II subunit beta-1-like [K03115]
  103723542: casein kinase II subunit beta-1-like isoform X1 [K03115]
  103716697: transcription factor TCP7-like [K16221]
  103722268: transcription factor TCP7-like [K16221]
  103712458: transcription factor TCP7 [K16221]
  103705196: transcription factor TCP7-like [K16221]
  TOC1 (103718606): two-component response regulator-like PRR1 isoform X1 [K12127]
  103698624: adagio-like protein 1 [K12115]
  120111270: adagio-like protein 1 [K12115]
  103709749: protein GIGANTEA-like [K12124]
  103712379: chalcone synthase 1 [K00660; EC 2.3.1.74]
  103723569: chalcone synthase-like [K00660; EC 2.3.1.74]
  103720326: chalcone synthase C2 [K00660; EC 2.3.1.74]
  103720741: chalcone synthase 3 [K00660; EC 2.3.1.74]
  103720740: LOW QUALITY PROTEIN: chalcone synthase 3 [K00660; EC 2.3.1.74]
  103698502: chalcone synthase 3-like [K00660; EC 2.3.1.74]
  103700702: chalcone synthase-like [K00660; EC 2.3.1.74]
  120105391: chalcone synthase 3 [K00660; EC 2.3.1.74]
  120111374: chalcone synthase 3-like [K00660; EC 2.3.1.74]
  120111375: chalcone synthase 3-like [K00660; EC 2.3.1.74]
  120111376: chalcone synthase 3-like [K00660; EC 2.3.1.74]
  120111590: chalcone synthase-like [K00660; EC 2.3.1.74]
  120111592: chalcone synthase-like [K00660; EC 2.3.1.74]
  120111595: chalcone synthase-like [K00660; EC 2.3.1.74]
  120111596: chalcone synthase-like [K00660; EC 2.3.1.74]
  103707915: cryptochrome-1-like [K12118]
  103716108: cryptochrome-1-like [K12118]
  CRY2 (103708440): cryptochrome-1 [K12119]
  COP1 (103718513): E3 ubiquitin-protein ligase COP1 isoform X1 [K10143; EC 2.3.2.27]
  RUP2 (103719425): WD repeat-containing protein RUP2 [K10143; EC 2.3.2.27]
  FKF1 (103695941): adagio-like protein 3 [K12116]
  103705069: protein HEADING DATE 3A-like [K16223]
  103708554: protein FLOWERING LOCUS T-like [K16223]
  103708701: protein HEADING DATE 3A-like [K16223]
  103702982: protein HEADING DATE 3A-like isoform X1 [K16223]
  103713473: protein SPA1-RELATED 3-like isoform X2 [K16240]
  103708348: protein SPA1-RELATED 4-like isoform X1 [K16240]
  103709020: protein SPA1-RELATED 3-like isoform X1 [K26557]
  120112296: protein SPA1-RELATED 4-like isoform X1 [K26557]
  103721280: protein SPA1-RELATED 4-like isoform X1 [K26557]
  HYH (103720133): transcription factor HY5-like [K16241]
  HY5 (103699784): transcription factor HY5 [K16241]
  103703786: transcription factor HY5-like isoform X1 [K16241]

Name of this pathway: Circadian rhythm - plant - Phoenix dactylifera (date palm)
KEGG pathway pda04712
Class: Organismal Systems > Environmental adaptation
